sulfoquinovosyl diacylglycerol biosynthesis

Organism: Eucalyptus grandis
Source: EgrandisCyc enzyme list, placed on PMN pathways by enzyme name (computationally predicted pathway/genome database)

Steps:
1. UDP-α-D-glucose + sulfite + H+ => UDP-α-D-sulfoquinovopyranose + H2O (EC 3.13.1.1; RXN-1223)
   enzyme: UDP-sulfoquinovose synthase, encoded by Eucgr.C00658
2. UDP-α-D-sulfoquinovopyranose + a 1,2-diacyl-sn-glycerol => a 1,2-diacyl-3-(6-sulfo-α-D-quinovosyl)-sn-glycerol + UDP + H+ (EC 2.4.1; RXN-1224)
   enzyme: sulfoquinovosyldiacylglycerol synthase, encoded by Eucgr.A00516, Eucgr.F03009

Genes (3): Eucgr.C00658, Eucgr.A00516, Eucgr.F03009

Identifier: PWYQT-4427
Synonyms: SQDG biosynthesis
Pathway class: Fatty Acid and Lipid Biosynthesis
Evidence in the reference record: computational

Summary (from the reference record of this pathway):
Photosynthetic membranes, such as plant chloroplast membranes, need a certain amount of anionic lipids for their proper function. These anionic lipids can be either provided as phospholipids (i.e. phosphatidylglycerol) or sulfolipids (i.e. sulfoquinovosyldiacylglycerol or SQDG). SQDG is also classified as a glycolipid. However the characteristic structure of SQDG is the unique head group constituent sulfoquinovose, which is a derivative of glucose where 6-hydroxy is replaced by sulfonate. The synthesis of SQDG is not crucial under normal growth condition. It only becomes important when phosphate is limited[PMID 9465123]. Under such conditions, the increase of SQDG levels compensates the decrease of phospholipids and ensures a constant proportion of anionic lipids in chloroplast membranes [PMID 14675442].
